Glycolysis / Gluconeogenesis in unclassified Clostridiales 5 (metagenomic species pangenome msp_0453)
Subsystem of Gut microbiome atlas model msp_0453, a genome-scale metabolic model of unclassified Clostridiales 5 (metagenomic species pangenome msp_0453). It holds 17 reactions.
The model file names no subsystems; reactions are grouped by the subsystem or pathway that their identifiers have in BiGG, VMH, KEGG or MetaCyc, so a group may be only a fragment of its pathway.

1. ATP:oxaloacetate carboxy-lyase (transphosphorylating) (rxn00247), EC 4.1.1.49
   ATP + Oxaloacetate + H+ → ADP + CO2 + Phosphoenolpyruvate  (cytosol)

2. ATP:pyruvate O2-phosphotransferase (rxn00148), EC 2.7.1.40
   ADP + Phosphoenolpyruvate → ATP + Pyruvate  (cytosol)

3. pyruvate:thiamin diphosphate acetaldehydetransferase (rxn00011), EC 1.2.4.1, 2.2.1.6, 4.1.1.1
   Pyruvate + TPP + H+ → CO2 + 2-Hydroxyethyl-ThPP  (cytosol)

4. (S)-Lactate:NAD+ oxidoreductase (rxn00499), EC 1.1.1.27
   NADH + Pyruvate + H+ → NAD + L-Lactate  (cytosol)

5. pyruvate:ferredoxin 2-oxidoreductase (CoA-acetylating) (rxn13974), EC 1.2.7.1
   CoA + Pyruvate + 2 Oxidizedferredoxin → CO2 + Acetyl-CoA + 2 H+ + 2 Reducedferredoxin  (cytosol)

6. acetyl-CoA:enzyme N6-(dihydrolipoyl)lysine S-acetyltransferase (rxn01871), EC 2.3.1.12
   Acetyl-CoA + Dihydrolipoamide ⇌ CoA + S-Acetyldihydrolipoamide  (cytosol)

7. Ethanol:NADP+ oxidoreductase (rxn00536), EC 1.1.1.2, 1.1.1.71
   NADP + Ethanol ⇌ NADPH + H+ + Acetaldehyde  (cytosol)

8. Ethanol:NAD+ oxidoreductase (rxn00543), EC 1.1.1.1, 1.1.1.71
   NAD + Ethanol ⇌ NADH + H+ + Acetaldehyde  (cytosol)

9. alpha-D-Glucose 1-phosphate 1,6-phosphomutase (rxn00704), EC 5.4.2.2, 5.4.2.5
   Glucose-1-phosphate ⇌ D-glucose-6-phosphate  (cytosol)

10. alpha-D-Glucose 6-phosphate ketol-isomerase (rxn01977), EC 5.1.3.15, 5.3.1.9
   D-glucose-6-phosphate ⇌ beta-D-Glucose 6-phosphate  (cytosol)

11. beta-D-Glucose 6-phosphate ketol-isomerase (rxn02380), EC 5.3.1.9
   beta-D-Glucose 6-phosphate ⇌ D-fructose-6-phosphate  (cytosol)

12. D-Glyceraldehyde-3-phosphate ketol-isomerase (rxn00747), EC 5.3.1.1
   Glyceraldehyde3-phosphate ⇌ Glycerone-phosphate  (cytosol)

13. D-Glyceraldehyde-3-phosphate:NAD+ oxidoreductase(phosphorylating) (rxn00781), EC 1.2.1.12, 1.2.1.13, 1.2.1.59
   NAD + Phosphate + Glyceraldehyde3-phosphate ⇌ NADH + 1,3-Bisphospho-D-glycerate  (cytosol)

14. ATP:3-phospho-D-glycerate 1-phosphotransferase (rxn01100), EC 2.7.2.3
   ADP + 1,3-Bisphospho-D-glycerate → ATP + H+ + 3-Phosphoglycerate  (cytosol)

15. 2-Phospho-D-glycerate 2,3-phosphomutase (rxn01106), EC 5.4.2.1, 5.4.2.4
   2-Phospho-D-glycerate ⇌ 3-Phosphoglycerate  (cytosol)

16. alpha-D-Glucose 1-epimerase (rxn01171), EC 5.1.3.3
   D-Glucose ⇌ beta-D-Glucose  (cytosol)

17. ATP:D-glucose 6-phosphotransferase (rxn01169), EC 2.7.1.1, 2.7.1.2
   ATP + beta-D-Glucose → ADP + beta-D-Glucose 6-phosphate  (cytosol)